Hypericibacter-adhaerens (paromita98/RECONSTRUCTION-OF-GENOME-SCALE-METABOLIC-MODEL): xanthine and xanthosine salvage
Organism: Hypericibacter adhaerens
13 reactions and 2 genes.

1. Adenosine:phosphate alpha-D-ribosyltransferase, EC 2.4.2.1
   Phosphate + Adenosine <=> Adenine + Ribose 1-phosphate  (cytosol)

2. Deoxyadenosine:orthophosphate ribosyltransferase, EC 2.4.2.1
   Phosphate + Deoxyadenosine <=> Adenine + deoxyribose-1-phosphate  (cytosol)

3. Deoxyguanosine:orthophosphate ribosyltransferase, EC 2.4.2.1
   Phosphate + Deoxyguanosine <=> Guanine + deoxyribose-1-phosphate  (cytosol)

4. GMP:diphosphate 5-phospho-alpha-D-ribosyltransferase, EC 2.4.2.7
   PRPP + Guanine => PPi + H+ + GMP  (cytosol)
   Genes: NZ_CP042582_1_1459428_1458922 or NZ_CP042582_1_596124_595678

5. guanosine:phosphate alpha-D-ribosyltransferase, EC 2.4.2.1
   Phosphate + Guanosine <=> Ribose 1-phosphate + Guanine  (cytosol)

6. inosine:phosphate alpha-D-ribosyltransferase, EC 2.4.2.1
   Phosphate + Inosine <=> Ribose 1-phosphate + HYXN  (cytosol)

7. Deoxyinosine:orthophosphate ribosyltransferase, EC 2.4.2.1
   Phosphate + Deoxyinosine <=> HYXN + deoxyribose-1-phosphate  (cytosol)

8. deoxyuridine:orthophosphate 2-deoxy-D-ribosyltransferase, EC 2.4.2.1
   Phosphate + Deoxyuridine <=> Uracil + deoxyribose-1-phosphate  (cytosol)

9. purine-nucleoside:phosphate ribosyltransferase, EC 2.4.2.1
   Phosphate + Nebularine <=> Ribose 1-phosphate + Purine  (cytosol)

10. N-Ribosylnicotinamide:orthophosphate ribosyltransferase, EC 2.4.2.1
   Phosphate + N-Ribosylnicotinamide => H+ + Nicotinamide + Ribose 1-phosphate  (cytosol)

11. Nicotinate D-ribonucleoside:orthophosphate ribosyltransferase, EC 2.4.2.1
   Phosphate + Nicotinate D-ribonucleoside => H+ + Ribose 1-phosphate + Niacin  (cytosol)

12. Xanthosine:orthophosphate ribosyltransferase, EC 2.4.2.1
   Phosphate + Xanthosine => Ribose 1-phosphate + XAN  (cytosol)

13. XMP:pyrophosphate phosphoribosyltransferase, EC 2.4.2.22
   PRPP + XAN => PPi + H+ + XMP  (cytosol)
   Genes: NZ_CP042582_1_596124_595678

Genes: NZ_CP042582_1_1459428_1458922, NZ_CP042582_1_596124_595678